# Pantothenate and CoA biosynthesis - Heterobasidion irregulare
KEGG pathway hir00770
Organism: Heterobasidion irregulare (Eukaryotes > Fungi > Basidiomycetes > Agaricomycetes)
Derived from the reference map by orthology, which does not show that the pathway is active here.
Only part of this genome's gene assignments is listed here.
Class: Metabolism > Metabolism of cofactors and vitamins

## Pantothenate biosynthesis, valine/L-aspartate => pantothenate (module M00119, partly present)
1) L-Valine <=> 3-Methyl-2-oxobutanoic acid. L-Valine + 2-Oxoglutarate <=> 3-Methyl-2-oxobutanoic acid + L-Glutamate (R01214, EC 2.6.1.42). Catalysed by branched-chain amino acid aminotransferase: HETIRDRAFT_127040, HETIRDRAFT_479554, HETIRDRAFT_59609.
2) 3-Methyl-2-oxobutanoic acid => 2-Dehydropantoate. 5,10-Methylenetetrahydrofolate + 3-Methyl-2-oxobutanoic acid + H2O <=> Tetrahydrofolate + 2-Dehydropantoate (R01226, EC 2.1.2.11). Catalysed by 3-methyl-2-oxobutanoate hydroxymethyltransferase: HETIRDRAFT_127140.
3) 2-Dehydropantoate <=> (R)-Pantoate. (R)-Pantoate + NADP+ <=> 2-Dehydropantoate + NADPH + H+ (R02472, EC 1.1.1.169). Catalysed by 2-dehydropantoate 2-reductase: HETIRDRAFT_150945, HETIRDRAFT_181199, HETIRDRAFT_447625.
4) New starting compound: L-Aspartate => beta-Alanine. Reaction R00489.
5) (R)-Pantoate + beta-Alanine => Pantothenate. ATP + (R)-Pantoate + beta-Alanine <=> AMP + Diphosphate + Pantothenate (R02473, EC 6.3.2.1). Catalysed by pantoate--beta-alanine ligase: HETIRDRAFT_240083.

## Coenzyme A biosynthesis, pantothenate => CoA (module M00120, partly present)
1) Pantothenate => D-4'-Phosphopantothenate. ATP + Pantothenate <=> ADP + D-4'-Phosphopantothenate (R03018, EC 2.7.1.33). Catalysed by type II pantothenate kinase: HETIRDRAFT_468516.
2) D-4'-Phosphopantothenate => (R)-4'-Phosphopantothenoyl-L-cysteine. ATP + D-4'-Phosphopantothenate + L-Cysteine <=> AMP + Diphosphate + (R)-4'-Phosphopantothenoyl-L-cysteine (R04230, EC 6.3.2.51). Catalysed by phosphopantothenate---cysteine ligase (ATP): HETIRDRAFT_67218.
3) (R)-4'-Phosphopantothenoyl-L-cysteine => Pantetheine 4'-phosphate. (R)-4'-Phosphopantothenoyl-L-cysteine <=> Pantetheine 4'-phosphate + CO2 (R03269, EC 4.1.1.36). Catalysed by phosphopantothenoylcysteine decarboxylase: HETIRDRAFT_417507.
4) Pantetheine 4'-phosphate <=> Dephospho-CoA. Reaction R03035.
5) Dephospho-CoA => CoA. ATP + Dephospho-CoA <=> ADP + CoA (R00130, EC 2.7.1.24). Catalysed by dephospho-CoA kinase: HETIRDRAFT_309155.

## Further reactions
  3-Aminopropanal => beta-Alanine. 3-Aminopropanal + NAD+ + H2O <=> beta-Alanine + NADH + H+ (R00904, EC 1.2.1.3). Catalysed by aldehyde dehydrogenase (NAD+): HETIRDRAFT_124446, HETIRDRAFT_330758, HETIRDRAFT_439152, HETIRDRAFT_454399, HETIRDRAFT_67206.
  CoA + Apo-[acyl-carrier protein] => Acyl-carrier protein + Adenosine 3',5'-bisphosphate. CoA + Apo-[acyl-carrier protein] <=> Adenosine 3',5'-bisphosphate + Acyl-carrier protein (R01625, EC 2.7.8.7, 2.7.8.-). Catalysed by holo-[acyl-carrier protein] synthase: HETIRDRAFT_311714; 4'-phosphopantetheinyl transferase: HETIRDRAFT_322595.
  Pyruvate => (S)-2-Acetolactate. (S)-2-Acetolactate + CO2 <=> 2 Pyruvate (R00226, EC 2.2.1.6). Catalysed by acetolactate synthase I/II/III large subunit: HETIRDRAFT_471629; acetolactate synthase I/III small subunit: HETIRDRAFT_385602.
  (S)-2-Acetolactate => (R)-2,3-Dihydroxy-3-methylbutanoate. (R)-2,3-Dihydroxy-3-methylbutanoate + NADP+ <=> (S)-2-Acetolactate + NADPH + H+ (R04439, EC 1.1.1.86). Catalysed by ketol-acid reductoisomerase: HETIRDRAFT_408926.
  (R)-2,3-Dihydroxy-3-methylbutanoate => 3-Methyl-2-oxobutanoic acid. (R)-2,3-Dihydroxy-3-methylbutanoate <=> 3-Methyl-2-oxobutanoic acid + H2O (R04441, EC 4.2.1.9). Catalysed by dihydroxy-acid dehydratase: HETIRDRAFT_384116, HETIRDRAFT_434768.
  5,6-Dihydrouracil => 3-Ureidopropionate. 5,6-Dihydrouracil + H2O <=> 3-Ureidopropionate (R02269, EC 3.5.2.2). Catalysed by dihydropyrimidinase: HETIRDRAFT_322274.
  Pantetheine => Pantetheine 4'-phosphate. ATP + Pantetheine <=> ADP + Pantetheine 4'-phosphate (R02971, EC 2.7.1.33). Catalysed by type II pantothenate kinase: HETIRDRAFT_468516.
  N-((R)-Pantothenoyl)-L-cysteine => (R)-4'-Phosphopantothenoyl-L-cysteine. ATP + N-((R)-Pantothenoyl)-L-cysteine <=> ADP + (R)-4'-Phosphopantothenoyl-L-cysteine (R04391, EC 2.7.1.33). Catalysed by type II pantothenate kinase: HETIRDRAFT_468516.

## Modules complete in this genome
  Valine/isoleucine biosynthesis, pyruvate => valine / 2-oxobutanoate => isoleucine (M00019)
